GDP-L-fucose biosynthesis via de novo pathway in Jaapia argillacea MUCL 33604

Class: Nucleotide-sugar biosynthesis. Proteins placed by automatic annotation (unreviewed entries).

Other members. Genes: JAAARDRAFT_164231 (A0A067P7X5)
